AGORA2 Kingella oralis ATCC 51147, a genome-scale metabolic model of Kingella oralis ATCC 51147: subsystems with one or two reactions
Reactions are grouped by the subsystem they have in other AGORA2 strains.

Aminobenzoate degradation
- 4-hydroxybenzoate + H+ <-> CO2 + Phenol in the cytoplasm. 4 hydroxybenzoate carboxy lyase phenol forming, encoded by g.2656.peg.2527 or g.2656.peg.13.

Fatty acid oxidation
- acyl carrier protein + Acetyl-CoA <-> Acetyl-ACP + CoA in the cytoplasm. Acetyl Coenzyme A Acp Transacylase (EC 2.3.1.38), encoded by g.2656.peg.1485 and (g.2656.peg.1238 or g.2656.peg.1682).
- acyl carrier protein + Malonyl-CoA <-> CoA + Malonyl-[acyl-carrier protein] in the cytoplasm. Malonyl Coenzyme A-Acp Transacylase (EC 2.3.1.85), encoded by g.2656.peg.446.

Nucleotide salvage pathway
- Adenine + 5-Phospho-alpha-D-ribose 1-diphosphate -> AMP + Diphosphate in the cytoplasm. Adenine Phosphoribosyltransferase (EC 2.4.2.7, 2.4.2.8), encoded by g.2656.peg.496.
- 5-Phospho-alpha-D-ribose 1-diphosphate + uracil -> Diphosphate + UMP in the cytoplasm. uracil phosphoribosyltransferase (EC 2.4.2.9), encoded by unknown gene and g.2656.peg.307.

Glutathione metabolism
- L-cysteinylglycine + H2O -> L-cysteine + Glycine in the cytoplasm. Alanyl Aminopeptidase (Cys-Gly) (EC 3.4.11.1, 3.4.11.2, 3.4.11.23, 3.4.13.-, 3.4.13.18), encoded by g.2656.peg.1387 or g.2656.peg.1204 or g.2656.peg.2592.
- ATP + gamma-L-Glutamyl-L-cysteine + Glycine -> ADP + Reduced glutathione + H+ + phosphate in the cytoplasm. Glutathione Synthetase (EC 6.3.2.3), encoded by g.2656.peg.19.

Butanoate metabolism
- R R 2 3 Butanediol + NAD+ <-> (R)-Acetoin + H+ + NADH in the cytoplasm. R R butanediol dehydrogenase (EC 1.1.1.4), encoded by g.2656.peg.1374.
- (S,S)-2,3-Butanediol + NAD+ <-> (S)-Acetoin + H+ + NADH in the cytoplasm. (S,S)-Butane-2,3-diol:NAD+ oxidoreductase (EC 1.1.1.76), encoded by g.2656.peg.1374 or g.2656.peg.1633.

Benzoate degradation
- 2-Carboxy-2,5-dihydro-5-oxofuran-2-acetate + H+ -> 5-Oxo-4,5-dihydrofuran-2-acetate + CO2 in the cytoplasm. 4-carboxymuconolactone decarboxylase (EC 4.1.1.44), encoded by g.2656.peg.3070.

Nucleotide sugar metabolism
- dTTP + D-Glucose 1-phosphate + H+ -> dTDP-glucose(2-) + Diphosphate in the cytoplasm. Glucose-1-Phosphate Thymidylyltransferase (EC 2.7.7.24), encoded by g.2656.peg.2417 or g.2656.peg.913.
- dTDP-glucose(2-) -> dTDP-4-dehydro-6-deoxy-alpha-D-glucose(2-) + H2O in the cytoplasm. DTDPglucose 4, 6-Dehydratase (EC 4.2.1.46), encoded by g.2656.peg.303.

Ascorbate and aldarate metabolism
- D-Galactarate -> 5-Dehydro-4-deoxy-D-glucarate + H2O in the cytoplasm. galactarate dehydratase (EC 4.2.1.42), encoded by g.2656.peg.303.

tRNA Charging
- L-Glutamyl-tRNA(Glu) + H+ + NADPH -> L-Glutamate 1-semialdehyde + NADP+ + tRNA (Glu) in the cytoplasm. glutamyl-tRNA reductase (EC 1.2.1.70), encoded by g.2656.peg.1439.
- ATP + L-glutamate + tRNA (Glu) -> AMP + L-Glutamyl-tRNA(Glu) + Diphosphate in the cytoplasm. Glutamyl-tRNA synthetase (EC 6.1.1.17), encoded by g.2656.peg.2101.

Miscellaneous
- CO2 + H2O <-> H+ + Bicarbonate in the cytoplasm. Carboxylic Acid Dissociation (EC 4.2.1.1), encoded by g.2656.peg.2208.

Biosynthesis of siderophore group nonribosomal peptides
- H2O + Isochorismate -> 2,3-Dihydro-2,3-dihydroxybenzoate + Pyruvate in the cytoplasm. isochorismatase (EC 3.3.2.1), encoded by g.2656.peg.964.

Squalene and cholesterol synthesis
- ATP + (R)-mevalonate -> (R)-5-phosphonatomevalonate(3-) + ADP + H+ in the cytoplasm. Mevalonate Kinase (ATP) Cytosol, encoded by g.2656.peg.217.

Drug metabolism
- Menaquinol 8 [cytoplasm] + 2 Nitric oxide [periplasm] -> H2O [periplasm] + Menaquinone 8 [cytoplasm] + Nitrous oxide [periplasm]. Nitric oxide reductase (Menaquinol), periplasmatic, no gene assigned.
- 2 H+ [periplasm] + NADH [cytoplasm] + NADP+ [cytoplasm] -> 2 H+ [cytoplasm] + NAD+ [cytoplasm] + NADPH [cytoplasm]. NAD(P) transhydrogenase, periplasmatic (EC 1.6.1.1), no gene assigned.

Oxidative phosphorylation
- H2O + Diphosphate -> H+ + 2 phosphate in the cytoplasm. Inorganic Diphosphatase (EC 3.6.1.1), encoded by g.2656.peg.854.

Others
- NADP+ + Protein dithiol <-> H+ + NADPH + Protein disulfide in the cytoplasm. NADPH protein-disulfide oxidoreductase, encoded by g.2656.peg.1041.
- H2O + Peptide-L-methionine + Oxidized thioredoxin <-> Peptide-L-methionine (R)-S-oxide + Reduced thioredoxin in the cytoplasm. Peptide-methionine thioredoxin-disulfide S-oxidoreductase, encoded by g.2656.peg.852.

Vitamin A metabolism
- NAD+ + All-trans-Retinol <-> H+ + NADH + All-trans-Retinal in the cytoplasm. Retinol Dehydrogenase (All-Trans) (EC 1.1.1.1, 1.1.1.105), encoded by g.2656.peg.2737.

Carbon fixation in photosynthetic organisms
- H2O + Sedoheptulose 1,7-bisphosphate -> phosphate + Sedoheptulose 7-phosphate in the cytoplasm. Sedoheptulose 1,7-bisphosphate 1-phosphohydrolase, encoded by g.2656.peg.1865.

Selenoamino acid metabolism
- H2O + Se-Adenosylselenohomocysteine -> Adenosine + Selenohomocysteine in the cytoplasm. Se-Adenosylselenohomocysteine Hydrolase (EC 3.3.1.1), encoded by g.2656.peg.964.

ROS detoxification
- 2 H+ + 2 superoxide -> Hydrogen peroxide + O2 in the cytoplasm. Superoxide Dismutase (EC 1.15.1.1), encoded by g.2656.peg.1180.
- Hydrogen peroxide + Reduced thioredoxin -> 2 H2O + Oxidized thioredoxin in the cytoplasm. hydrogen peroxide reductase (thioredoxin) (EC 1.11.1.7), encoded by g.2656.peg.2476.

Starch and sucrose metabolism
- H2O + UDPglucose -> D-Glucose 1-phosphate + 2 H+ + UMP in the cytoplasm. UDPglucose Pyrophosphohydrolase (EC 3.6.1.45, 3.6.1.8, 3.6.1.9), encoded by g.2656.peg.1099.

Unassigned
- ATP + D-glycerate -> 3-Phospho-D-glycerate + ADP + H+ in the cytoplasm. ATP:(R)-Glycerate 3-Phosphotransferase Ec:2.7.1.31, encoded by g.2656.peg.2624.

Bile acid synthesis
- NAD+ + 5beta-cholestane-3alpha,7alpha,26-triol <-> H+ + NADH + 3alpha,7alpha-dihydroxy-5beta-cholestan-26-al in the cytoplasm. Alcohol Dehydrogenase Bile Acid Biosynthesis, encoded by g.2656.peg.2737.